A KEGG organism pathway
Organism: Apaloderma vittatum (bar-tailed trogon) (Eukaryotes > Animals > Birds > other Telluraves)
The steps and any description are KEGG's general ones. This genome's genes are matched to them by orthology.
Only part of this genome's gene assignments is listed here.

## Genes
  SKP1 (104269132): S-phase kinase-associated protein 1 [K03094]
  104274984: LOW QUALITY PROTEIN: histone acetyltransferase p300-like [K04498; EC 2.3.1.48]
  CREBBP (104277213): CREB-binding protein [K04498; EC 2.3.1.48]
  104268830: transcription factor Dp-1 isoform X1 [K04683]
  HDAC2 (104270888): histone deacetylase 1/2 [K06067; EC 3.5.1.98]
  HDAC1 (104272814): histone deacetylase 1/2 [K06067; EC 3.5.1.98]
  104277767: ubiquitin-conjugating enzyme E2 D3-like [K06689; EC 2.3.2.23]
  104278744: ubiquitin-conjugating enzyme E2 D2 [K06689; EC 2.3.2.23]
  104281102: ubiquitin-conjugating enzyme E2 D1-like [K06689; EC 2.3.2.23]
  BAP1 (104273061): ubiquitin carboxyl-terminal hydrolase BAP1 [K08588; EC 3.4.19.12]
  YY1 (104273397): transcriptional repressor protein YY1 [K09201]
  E2F6 (104281470): transcription factor E2F6 [K09390]
  FOXK2 (104276712): forkhead box protein K2 [K09404]
  FOXK1 (104279194): forkhead box protein K1 [K09404]
  OGT (104270159): protein O-GlcNAc transferase [K09667; EC 2.4.1.255]
  104278052: LOW QUALITY PROTEIN: lysine-specific demethylase 2B-like [K10276; EC 1.14.11.27]
  RNF2 (104271275): E3 ubiquitin-protein ligase RNF1/2 [K10695; EC 2.3.2.27]
  RBBP4 (104271039): histone-binding protein RBBP4 [K10752]
  EZH2 (104278791): histone-lysine N-methyltransferase EZH2 isoform X1 [K11430; EC 2.1.1.356]
  CBX7 (104269212): chromobox protein 7 [K11454]
  PHC1 (104274761): polyhomeotic-like protein 1 [K11456]
  PHC3 (104276950): polyhomeotic-like protein 3 [K11458]
  BMI1 (104268792): polycomb group RING finger protein 4 [K11459]
  104272706: polycomb group RING finger protein 2 [K11460]
  104280470: polycomb protein SCMH1 [K11461]
  EED (104268472): polycomb protein EED [K11462]
  SUZ12 (104275662): polycomb protein SUZ12 [K11463]
  104271474: sex comb on midleg-like protein 2 [K11465]
  YAF2 (104281001): YY1-associated factor 2 [K11468]
  RYBP (104277677): RING1 and YY1-binding protein [K11469]
  PCGF6 (104278305): polycomb group RING finger protein 6 [K11470]
  104279940: LOW QUALITY PROTEIN: putative Polycomb group protein ASXL3 [K11471]
  JARID2 (104274311): protein Jumonji [K11478]
  MTF2 (104269561): metal-response element-binding transcription factor 2 isoform X1 [K11485]
  PCGF3 (104273155): polycomb group RING finger protein 3 [K11488]
  PCGF5 (104268381): polycomb group RING finger protein 5 [K11489]
  CBX3 (104269579): chromobox protein 3 [K11586]
  104280006: histone-binding protein RBBP7 [K11659]
  DCAF7 (104276046): DDB1- and CUL4-associated factor 7 [K11805]
  USP7 (104274961): ubiquitin carboxyl-terminal hydrolase 7 [K11838; EC 3.4.19.12]
  USP16 (104267916): ubiquitin carboxyl-terminal hydrolase 16/45 [K11844; EC 3.4.19.12]
  USP45 (104272869): ubiquitin carboxyl-terminal hydrolase 16/45 [K11844; EC 3.4.19.12]
  TEX10 (104279542): pre-rRNA-processing protein IPI1 [K14827]
  WDR5 (104279825): COMPASS component SWD3 [K14963]
  AEBP2 (104270473): zinc finger protein AEBP2 [K17452]
  AUTS2 (104267717): autism susceptibility gene 2 protein [K23214]
  MBD5 (104281304): methyl-CpG-binding domain protein 5 [K23219]
  MGA (104274622): MAX gene-associated protein [K23399]
  104268192: fibrosin-1-like protein [K26254]
  LCOR (104271990): ligand-dependent corepressor [K26260]
  104271991: ligand-dependent corepressor [K26260]
  SFMBT1 (104275610): scm-like with four MBT domains protein [K26269]

Name of this pathway: Polycomb repressive complex - Apaloderma vittatum (bar-tailed trogon)
KEGG pathway avit03083
Class: Genetic Information Processing > Chromosome
